Pentose phosphate pathway in Saccharomyces cerevisiae S288C
Subsystem of mitoYeastGEM (mitoYeast-GEM), a genome-scale metabolic model of Saccharomyces cerevisiae S288C. It holds 20 reactions and 25 genes.

1. D-fructose 1-phosphate D-glyceraldehyde-3-phosphate-lyase (r_0322), EC 4.1.2.13
   D-fructose 1-phosphate <-> D-glyceraldehyde + dihydroxyacetone phosphate  (cytoplasm)
   Genes: FBA1 [YKL060C]
   KEGG R02568; MetaNetX MNXR99460

2. fructose-bisphosphate aldolase (r_0450), EC 4.1.2.13
   D-fructose 1,6-bisphosphate <-> dihydroxyacetone phosphate + glyceraldehyde 3-phosphate  (cytoplasm)
   Genes: FBA1 [YKL060C]
   MetaNetX MNXR124532

3. sedoheptulose 1,7-bisphosphate D-glyceraldehyde-3-phosphate-lyase (r_0990), EC 4.1.2.13
   sedoheptulose 1,7-bisphosphate <-> D-erythrose 4-phosphate + dihydroxyacetone phosphate  (cytoplasm)
   Genes: FBA1 [YKL060C]
   KEGG R01829; MetaNetX MNXR99461

4. transaldolase (r_1048), EC 2.2.1.2
   glyceraldehyde 3-phosphate + sedoheptulose 7-phosphate <-> D-erythrose 4-phosphate + D-fructose 6-phosphate  (cytoplasm)
   Genes: NQM1 [YGR043C] or TAL1 [YLR354C]
   MetaNetX MNXR124173

5. transketolase 2 (r_1050), EC 2.2.1.1
   D-erythrose 4-phosphate + D-xylulose 5-phosphate <-> D-fructose 6-phosphate + glyceraldehyde 3-phosphate  (cytoplasm)
   Genes: TKL2 [YBR117C] or TKL1 [YPR074C]
   MetaNetX MNXR124172

6. glucose-6-phosphate isomerase (r_0467), EC 5.3.1.9
   D-glucose 6-phosphate <-> D-fructose 6-phosphate  (cytoplasm)
   Genes: PGI1 [YBR196C]
   KEGG R00771; MetaNetX MNXR106678

7. phosphofructokinase (r_0886), EC 2.7.1.11
   ATP + D-fructose 6-phosphate -> ADP + D-fructose 1,6-bisphosphate + H+  (cytoplasm)
   Genes: PFK2 [YMR205C] or (PFK1 [YGR240C] and PFK2 [YMR205C])
   KEGG R00756; MetaNetX MNXR106666

8. fructose-bisphosphatase (r_0449), EC 3.1.3.11
   D-fructose 1,6-bisphosphate + H2O -> D-fructose 6-phosphate + phosphate  (cytoplasm)
   Genes: FBP1 [YLR377C]
   KEGG R00762; MetaNetX MNXR106670

9. transketolase 1 (r_1049), EC 2.2.1.1
   D-xylulose 5-phosphate + ribose-5-phosphate <-> glyceraldehyde 3-phosphate + sedoheptulose 7-phosphate  (cytoplasm)
   Genes: TKL2 [YBR117C] or TKL1 [YPR074C]
   MetaNetX MNXR104868

10. phosphofructokinase (s7p) (r_0887), EC 2.7.1.11
   ATP + sedoheptulose 7-phosphate -> ADP + H+ + sedoheptulose 1,7-bisphosphate  (cytoplasm)
   Genes: PFK2 [YMR205C] or (PFK1 [YGR240C] and PFK2 [YMR205C])
   KEGG R01843; MetaNetX MNXR102510

11. deoxyribokinase (r_0332), EC 2.7.1.15
   2-deoxy-D-ribose + ATP -> 2-deoxy-D-ribose 5-phosphate + ADP + H+  (cytoplasm)
   Genes: RBK1 [YCR036W]
   KEGG R02750; MetaNetX MNXR97781

12. glucose 6-phosphate dehydrogenase (r_0466), EC 1.1.1.49
   D-glucose 6-phosphate + NADP(+) -> 6-O-phosphono-D-glucono-1,5-lactone + H+ + NADPH  (cytoplasm)
   Genes: ZWF1 [YNL241C]
   KEGG R00835; MetaNetX MNXR99907

13. 6-phosphogluconolactonase (r_0091), EC 3.1.1.31
   6-O-phosphono-D-glucono-1,5-lactone + H2O -> 6-phospho-D-gluconate + H+  (cytoplasm)
   Genes: SOL4 [YGR248W] or SOL3 [YHR163W]
   KEGG R02035; MetaNetX MNXR102539

14. phosphogluconate dehydrogenase (r_0889), EC 1.1.1.44
   6-phospho-D-gluconate + NADP(+) -> carbon dioxide + D-ribulose 5-phosphate + NADPH  (cytoplasm)
   Genes: GND2 [YGR256W] or GND1 [YHR183W]
   KEGG R01528; MetaNetX MNXR100389

15. ribose-5-phosphate isomerase (r_0982), EC 5.3.1.6
   D-ribulose 5-phosphate <-> ribose-5-phosphate  (cytoplasm)
   Genes: RKI1 [YOR095C]
   MetaNetX MNXR104084

16. phosphopentomutase (r_0907), EC 5.4.2.2, 5.4.2.7
   alpha-D-ribose 1-phosphate(2-) <-> ribose-5-phosphate  (cytoplasm)
   Genes: PGM1 [YKL127W] or PGM2 [YMR105C] or PRM15 [YMR278W]
   MetaNetX MNXR103115

17. phosphoribosylpyrophosphate synthetase (r_0916), EC 2.7.6.1
   ATP + ribose-5-phosphate -> AMP + H+ + PRPP  (cytoplasm)
   Genes: (PRS1 [YKL181W] and PRS2 [YER099C]) or (PRS1 [YKL181W] and PRS3 [YHL011C]) or (PRS1 [YKL181W] and PRS4 [YBL068W]) or (PRS2 [YER099C] and PRS5 [YOL061W]) or (PRS4 [YBL068W] and PRS5 [YOL061W])
   MetaNetX MNXR103215

18. ribulose 5-phosphate 3-epimerase (r_0984), EC 5.1.3.1
   D-ribulose 5-phosphate <-> D-xylulose 5-phosphate  (cytoplasm)
   Genes: RPE1 [YJL121C]
   KEGG R01529; MetaNetX MNXR104083

19. phosphoglucomutase (r_0888), EC 5.4.2.2
   D-glucose 6-phosphate <-> D-glucose 1-phosphate  (cytoplasm)
   Genes: PGM2 [YMR105C] or PGM1 [YKL127W]
   KEGG R08639; MetaNetX MNXR102548

20. ribokinase (r_0969), EC 2.7.1.15
   ATP + D-ribose -> ADP + H+ + ribose-5-phosphate  (cytoplasm)
   Genes: RBK1 [YCR036W]
   MetaNetX MNXR103431

Genes: SOL4, SOL3, FBA1, RBK1, FBP1, ZWF1, PGI1, PFK2, PFK1, PGM2, PGM1, GND2, GND1, PRM15, PRS1, PRS2, PRS3, PRS4, PRS5, RKI1, RPE1, NQM1, TAL1, TKL2, TKL1